Glycolysis in Streptococcus gwangjuensis

Class: Carbohydrate degradation. Proteins placed by automatic annotation (unreviewed entries).

Sub-pathway: D-glyceraldehyde 3-phosphate and glycerone phosphate from D-glucose
Step 2 of 4: glucose-6-phosphate isomerase (EC 5.3.1.9). Genes: pgi (D7D53_08045, A0A387B596)
  alpha-D-glucose 6-phosphate = beta-D-fructose 6-phosphate [RHEA:11816]
Step 3 of 4: 6-phosphofructokinase (EC 2.7.1.11). Genes: pfkA (D7D53_03500, A0A387AX11)
  beta-D-fructose 6-phosphate + ATP = beta-D-fructose 1,6-bisphosphate + ADP + H(+) [RHEA:16109]

Sub-pathway: D-glyceraldehyde 3-phosphate from glycerone phosphate
Step 1 of 1: triose-phosphate isomerase (EC 5.3.1.1). Genes: tpiA (D7D53_01530, A0A387AW36)
  D-glyceraldehyde 3-phosphate = dihydroxyacetone phosphate [RHEA:18585]

Sub-pathway: pyruvate from D-glyceraldehyde 3-phosphate
Step 2 of 5: phosphoglycerate kinase (EC 2.7.2.3). Genes: pgk (D7D53_07175, A0A387B4V0)
  (2R)-3-phosphoglycerate + ATP = (2R)-3-phospho-glyceroyl phosphate + ADP [RHEA:14801]
Step 3 of 5: phosphoglycerate mutase (2,3-diphosphoglycerate-dependent) (EC 5.4.2.11); phosphoglycerate mutase (2,3-diphosphoglycerate-independent) (EC 5.4.2.12). Genes: gpmA (D7D53_06070, A0A387B141)
  (2R)-2-phosphoglycerate = (2R)-3-phosphoglycerate [RHEA:15901]
Step 4 of 5: phosphopyruvate hydratase (EC 4.2.1.11). Genes: eno (D7D53_03980, A0A387AX79)
  (2R)-2-phosphoglycerate = phosphoenolpyruvate + H2O [RHEA:10164]
Step 5 of 5: pyruvate kinase (EC 2.7.1.40). Genes: pyk (D7D53_03505, A0A387AZS4)
  pyruvate + ATP = phosphoenolpyruvate + ADP + H(+) [RHEA:18157]
